Organism: Zygotorulaspora mrakii. Proteins placed by automatic annotation (unreviewed entries).

Sub-pathway: L-valine from pyruvate
Step 1 of 4: acetolactate synthase (EC 2.2.1.6). Genes: HG535_0D03020 (A0A7H9B2I5)
  2 pyruvate + H(+) = (2S)-2-acetolactate + CO2 [RHEA:25249]
Step 2 of 4: ketol-acid reductoisomerase (NADP(+)) (EC 1.1.1.86); ketol-acid reductoisomerase [NAD(P)(+)] (EC 1.1.1.383). Genes: HG535_0A08740 (A0A7H9AXP8)
  (2R)-2,3-dihydroxy-3-methylbutanoate + NADP(+) = (2S)-2-acetolactate + NADPH + H(+) [RHEA:22068]
  (2R,3R)-2,3-dihydroxy-3-methylpentanoate + NADP(+) = (S)-2-ethyl-2-hydroxy-3-oxobutanoate + NADPH + H(+) [RHEA:13493]
Step 3 of 4: dihydroxy-acid dehydratase (EC 4.2.1.9). Genes: HG535_0B00540 (A0A7H9AXQ0)
  (2R,3R)-2,3-dihydroxy-3-methylpentanoate = (S)-3-methyl-2-oxopentanoate + H2O [RHEA:27694]
  (2R)-2,3-dihydroxy-3-methylbutanoate = 3-methyl-2-oxobutanoate + H2O [RHEA:24809]

Not placed at a step:
Other members. Genes: HG535_0B04370 (A0A7H9AYB5)

Pathway: L-valine biosynthesis (amino-acid biosynthesis) in Zygotorulaspora mrakii.
